Folate Metabolism in Paraburkholderia xenovorans LB400
Subsystem of EMBL GEMs Paraburkholderia xenovorans LB400, a genome-scale metabolic model of Paraburkholderia xenovorans LB400. It holds 12 reactions and 14 genes.
The model file names no subsystems; reactions are grouped by the subsystem or pathway that their identifiers have in BiGG, VMH, KEGG or MetaCyc, so a group may be only a fragment of its pathway.

1. Glycolaldehyde dehydrogenase, EC 1.2.1.21
   Glycolaldehyde + H2O + NAD+ → Glycolate + 2 H+ + NADH  (cytosol)
   Genes: WP_011487160.1 or WP_011491364.1 or WP_011493919.1 or WP_011494219.1

2. 2-amino-4-hydroxy-6-hydroxymethyldihydropteridine diphosphokinase
   ATP + 2 Amino 4 hydroxy 6 hydroxymethyl 7 8 dihydropteridine → AMP + H+ + 2 Amino 4 hydroxy 6 hydroxymethyl 7 8 dihydropteridine diphosphate  (cytosol)
   Genes: WP_011486863.1

3. Dihydropteroate synthase, EC 2.5.1.15
   4-Aminobenzoate + 2 Amino 4 hydroxy 6 hydroxymethyl 7 8 dihydropteridine diphosphate → Dihydropteroate + Diphosphate  (cytosol)
   Genes: WP_038457571.1

4. Methylenetetrahydrofolate dehydrogenase (NADP), EC 1.5.1.5
   5,10-Methylenetetrahydrofolate + NADP+ ⇌ 5,10-Methenyltetrahydrofolate + NADPH  (cytosol)
   Genes: WP_011488995.1

5. Methenyltetrahydrofolate cyclohydrolase, EC 3.5.4.9
   H2O + 5,10-Methenyltetrahydrofolate ⇌ 10-Formyltetrahydrofolate + H+  (cytosol)
   Genes: WP_011488995.1

6. Formyltetrahydrofolate deformylase, EC 3.5.1.10
   10-Formyltetrahydrofolate + H2O → Formate + H+ + 5,6,7,8-Tetrahydrofolate  (cytosol)
   Genes: WP_011486717.1 or WP_011491717.1

7. Tetrahydrofolate aminomethyltransferase, EC 2.1.2.10
   H2O + 5,10-Methenyltetrahydrofolate → 5-Formyltetrahydrofolate + H+  (cytosol)
   Genes: WP_011486902.1

8. Aminomethyltransferase, EC 2.1.2.10
   5-Formyltetrahydrofolate + H+ → H2O + 5,10-Methenyltetrahydrofolate  (cytosol)
   Genes: WP_081435565.1

9. 5 formethyltetrahydrofolate cyclo ligase, EC 6.3.3.2
   5-Formyltetrahydrofolate + ATP → ADP + 5,10-Methenyltetrahydrofolate + Phosphate  (cytosol)
   Genes: WP_081435565.1

10. 5 10 methylenetetrahydrofolatereductase  NADPH, EC 1.5.1.20
   2 H+ + 5,10-Methylenetetrahydrofolate + NADPH → 5-Methyltetrahydrofolate + NADP+  (cytosol)
   Genes: WP_011490174.1

11. Dihydrofolate reductase
   7,8-Dihydrofolate + NADP+ ⇌ NADPH + Folate  (cytosol)
   Genes: WP_011489445.1

12. Folate reductase, EC 1.5.1.3
   NADPH + Folate → 7,8-Dihydrofolate + NADP+  (cytosol)
   Genes: WP_011491397.1

Genes: WP_011489445.1, WP_038457571.1, WP_011491397.1, WP_081435565.1, WP_011486717.1, WP_011491717.1, WP_011487160.1, WP_011491364.1, WP_011493919.1, WP_011494219.1, WP_011486863.1, WP_011488995.1, WP_011490174.1, WP_011486902.1